Cofactor and Prosthetic Group Biosynthesis in Methylotenera versatilis 301
Subsystem of EMBL GEMs Methylotenera versatilis 301, a genome-scale metabolic model of Methylotenera versatilis 301. It holds 131 reactions and 113 genes.
The model file names no subsystems; reactions are grouped by the subsystem or pathway that their identifiers have in BiGG, VMH, KEGG or MetaCyc, so a group may be only a fragment of its pathway.

reaction | equation | compartment | EC | gene rule | PMID
ADCS: 4-amino-4-deoxychorismate synthase | Chorismate + L-Glutamine -> 4-amino-4-deoxychorismate + L-Glutamate | cytosol | 2.6.1.85 | WP_013148234.1 and WP_013149243.1 | -
ADCL: 4-aminobenzoate synthase | 4-amino-4-deoxychorismate -> 4-Aminobenzoate + H+ + Pyruvate | cytosol | 4.1.3.38 | WP_013148037.1 or WP_013148038.1 | -
DHPS2: Dihydropteroate synthase | 4-Aminobenzoate + 6-hydroxymethyl-dihydropterin pyrophosphate -> Dihydropteroate + Diphosphate | cytosol | 2.5.1.15 | WP_013148676.1 | -
DHFS: Dihydrofolate synthase | ATP + Dihydropteroate + L-Glutamate -> ADP + 7,8-Dihydrofolate + H+ + Phosphate | cytosol | 6.3.2.17 | WP_041359368.1 | -
DHFR: Dihydrofolate reductase | 7,8-Dihydrofolate + H+ + Nicotinamide adenine dinucleotide phosphate - reduced <-> Nicotinamide adenine dinucleotide phosphate + 5,6,7,8-Tetrahydrofolate | cytosol | 1.5.1.3 | WP_013147808.1 | -
DXPS: 1-deoxy-D-xylulose 5-phosphate synthase | Glyceraldehyde 3-phosphate + H+ + Pyruvate -> CO2 + 1-deoxy-D-xylulose 5-phosphate | cytosol | 2.2.1.7 | WP_013147316.1 | -
DXPRIi: 1-deoxy-D-xylulose reductoisomerase | 1-deoxy-D-xylulose 5-phosphate + H+ + Nicotinamide adenine dinucleotide phosphate - reduced -> 2-C-methyl-D-erythritol 4-phosphate + Nicotinamide adenine dinucleotide phosphate | cytosol | 1.1.1.267 | WP_013148015.1 | -
MEPCT: 2-C-methyl-D-erythritol 4-phosphate cytidylyltransferase | 2-C-methyl-D-erythritol 4-phosphate + CTP + H+ -> 4-(cytidine 5'-diphospho)-2-C-methyl-D-erythritol + Diphosphate | cytosol | 2.7.7.60 | WP_013148272.1 | -
CDPMEK: 4-(cytidine 5'-diphospho)-2-C-methyl-D-erythritol kinase | 4-(cytidine 5'-diphospho)-2-C-methyl-D-erythritol + ATP -> 2-phospho-4-(cytidine 5'-diphospho)-2-C-methyl-D-erythritol + ADP + H+ | cytosol | 2.7.1.148 | WP_013148787.1 | -
MECDPS: 2-C-methyl-D-erythritol 2,4-cyclodiphosphate synthase | 2-phospho-4-(cytidine 5'-diphospho)-2-C-methyl-D-erythritol -> 2-C-methyl-D-erythritol 2,4-cyclodiphosphate + CMP | cytosol | 4.6.1.12 | WP_013148271.1 | -
MECDPDH2: 2C-methyl-D-erythritol 2,4 cyclodiphosphate dehydratase | 2-C-methyl-D-erythritol 2,4-cyclodiphosphate + Nicotinamide adenine dinucleotide - reduced -> 1-hydroxy-2-methyl-2-(E)-butenyl 4-diphosphate + H2O + Nicotinamide adenine dinucleotide | cytosol | - | WP_013149352.1 or WP_041359827.1 | -
DMPPS: 1-hydroxy-2-methyl-2-(E)-butenyl 4-diphosphate reductase (dmpp) | H+ + 1-hydroxy-2-methyl-2-(E)-butenyl 4-diphosphate + Nicotinamide adenine dinucleotide - reduced -> Dimethylallyl diphosphate + H2O + Nicotinamide adenine dinucleotide | cytosol | 1.17.1.2 | WP_013148306.1 or WP_013149289.1 | -
DMATT: Dimethylallyltranstransferase | Dimethylallyl diphosphate + Isopentenyl diphosphate -> Geranyl diphosphate + Diphosphate | cytosol | 2.5.1.1 | WP_041359738.1 | -
GRTT: Geranyltranstransferase | Geranyl diphosphate + Isopentenyl diphosphate -> Farnesyl diphosphate + Diphosphate | cytosol | 2.5.1.10 | WP_013148123.1 or WP_041359738.1 | -
HEMEOS: Heme O synthase | Farnesyl diphosphate + H2O + Protoheme -> Heme O + Diphosphate | cytosol | 2.5.1.- | WP_041360130.1 | -
OCTDPS: Octaprenyl pyrophosphate synthase | Farnesyl diphosphate + 5 Isopentenyl diphosphate -> All-trans-Octaprenyl diphosphate + 5 Diphosphate | cytosol | 2.5.1.90 | WP_013147229.1 | -
DHNAOT4: 1,4-dihydroxy-2-naphthoate octaprenyltransferase | 1,4-Dihydroxy-2-naphthoate + H+ + All-trans-Octaprenyl diphosphate -> 2-Demethylmenaquinol 8 + CO2 + Diphosphate | cytosol | 2.5.1.74 | - | -
AMMQLT8: S-adenosylmethione:2-demthylmenaquinole methyltransferase (menaquinone 8) | 2-Demethylmenaquinol 8 + S-Adenosyl-L-methionine -> S-Adenosyl-L-homocysteine + H+ + Menaquinol 8 | cytosol | 2.1.1.163 | WP_013148776.1 | -
HBZOPT: Hydroxybenzoate octaprenyltransferase | 4-Hydroxybenzoate + All-trans-Octaprenyl diphosphate -> 3-Octaprenyl-4-hydroxybenzoate + Diphosphate | cytosol | 2.5.1.39 | WP_013146795.1 | -
OPHBDC: Octaprenyl-hydroxybenzoate decarboxylase | 3-Octaprenyl-4-hydroxybenzoate + H+ -> 2-Octaprenylphenol + CO2 | cytosol | 4.1.1.98 | - | -
OPHHX: 2-Octaprenylphenol hydroxylase | 2-Octaprenylphenol + 0.5 O2 -> 2-Octaprenyl-6-hydroxyphenol | cytosol | - | WP_013148778.1 | -
UDCPDPS: Undecaprenyl diphosphate synthase | Farnesyl diphosphate + 8 Isopentenyl diphosphate -> 8 Diphosphate + Undecaprenyl diphosphate | cytosol | 2.5.1, 2.5.1.31, 2.5.1. | WP_013148013.1 | -
IPDPS: 1-hydroxy-2-methyl-2-(E)-butenyl 4-diphosphate reductase (ipdp) | H+ + 1-hydroxy-2-methyl-2-(E)-butenyl 4-diphosphate + Nicotinamide adenine dinucleotide - reduced -> H2O + Isopentenyl diphosphate + Nicotinamide adenine dinucleotide | cytosol | 1.17.1.2 | WP_013148306.1 or WP_013149289.1 | -
PDX5PS: Pyridoxine 5'-phosphate synthase | 1-deoxy-D-xylulose 5-phosphate + Nicotinamide adenine dinucleotide + O-Phospho-4-hydroxy-L-threonine -> CO2 + H+ + 2 H2O + Nicotinamide adenine dinucleotide - reduced + Pyridoxine 5'-phosphate + Phosphate | cytosol | - | WP_013147293.1 and WP_013148625.1 | -
PDX5PO2: Pyridoxine 5'-phosphate oxidase (anaerboic | Nicotinamide adenine dinucleotide + Pyridoxine 5'-phosphate -> H+ + Nicotinamide adenine dinucleotide - reduced + Pyridoxal 5'-phosphate | cytosol | - | - | -
ALATA_D2: D-alanine transaminase | D-Alanine + Pyridoxal 5'-phosphate -> Pyridoxamine 5'-phosphate + Pyruvate | cytosol | - | WP_013147776.1 | -
PYAM5PO: Pyridoxamine 5'-phosphate oxidase | H2O + O2 + Pyridoxamine 5'-phosphate -> Hydrogen peroxide + Ammonium + Pyridoxal 5'-phosphate | cytosol | 1.4.3.5 | - | -
ALATA_L2: Alanine transaminase | L-Alanine + Pyridoxal 5'-phosphate -> Pyridoxamine 5'-phosphate + Pyruvate | cytosol | - | WP_013147776.1 | -
THZPSN: Thiazole phosphate synthesis | ATP + L-Cysteine + 1-deoxy-D-xylulose 5-phosphate + L-Tyrosine -> 4-Methyl-5-(2-phosphoethyl)-thiazole + L-Alanine + AMP + CO2 + H+ + H2O + Diphosphate + 4-Hydroxy-benzyl alcohol | cytosol | - | WP_013146941.1 or WP_013148851.1 | -
TMPPP: Thiamine-phosphate diphosphorylase | 2-Methyl-4-amino-5-hydroxymethylpyrimidine diphosphate + 4-Methyl-5-(2-phosphoethyl)-thiazole + H+ -> Diphosphate + Thiamin monophosphate | cytosol | 2.5.1.3 | WP_013149425.1 | -
TMPK: Thiamine-phosphate kinase | ATP + Thiamin monophosphate -> ADP + Thiamine diphosphate | cytosol | 2.7.4.16 | WP_013148851.1 | -
TDP: Thiamin pyrophosphatase | H2O + Thiamine diphosphate -> H+ + Phosphate + Thiamin monophosphate | cytosol | 3.6.1.15 | WP_013147339.1 | -
THZPSN3: Thiazole phosphate synthesis | ATP + Dehydroglycine + 1-deoxy-D-xylulose 5-phosphate + H+ + IscS with bound sulfur + Nicotinamide adenine dinucleotide phosphate - reduced -> 4-Methyl-5-(2-phosphoethyl)-thiazole + AMP + CO2 + 2 H2O + IscS sulfur acceptor protein + Nicotinamide adenine dinucleotide phosphate + Diphosphate | cytosol | - | - | -
ICYSDS: ISC Cysteine desulfuration | L-Cysteine + IscS sulfur acceptor protein -> L-Alanine + IscS with bound sulfur | cytosol | - | WP_013148654.1 or WP_013148655.1 | -
I2FE2SR: ISC [2Fe-2S] regeneration | [2Fe-1S] desulfurated iron-sulfur cluster + IscS with bound sulfur + IscU scaffold protein -> 4 H+ + IscS sulfur acceptor protein + IscU with bound [2Fe-2S] cluster | cytosol | - | WP_013148655.1 and WP_013148656.1 | -
I2FE2SS2: ISC [2Fe-2S] Synthesis II | Flavin adenine dinucleotide reduced + 2 Fe2+ + 2 IscS with bound sulfur + IscU with bound [2Fe-2S] cluster -> Flavin adenine dinucleotide oxidized + 6 H+ + 2 IscS sulfur acceptor protein + IscU with two bound [2Fe-2S] clusters | cytosol | - | - | -
I4FE4SR: ISC [4Fe-4S] Reduction | Flavin adenine dinucleotide reduced + 2 H+ + IscU with two bound [2Fe-2S] clusters -> Flavin adenine dinucleotide oxidized + IscU with bound [4Fe-4S] cluster | cytosol | - | WP_013148656.1 | -
I4FE4ST: ISC [4Fe-4S] Transfer | 4 H+ + IscU with bound [4Fe-4S] cluster -> [4Fe-4S] iron-sulfur cluster + IscU scaffold protein | cytosol | - | WP_013148656.1 and WP_013148657.1 | -
LIPOS: Lipoate synthase | [4Fe-4S] iron-sulfur cluster + 2 S-Adenosyl-L-methionine + H+ + Nicotinamide adenine dinucleotide + Octanoate (protein bound) -> [2Fe-2S] iron-sulfur cluster + 2 5'-Deoxyadenosine + 2 Fe2+ + Lipoate (protein bound) + 2 L-Methionine + Nicotinamide adenine dinucleotide - reduced | cytosol | - | WP_013149275.1 | -
BTS5: Biotin synthase | [2Fe-2S] iron-sulfur cluster + S-Adenosyl-L-methionine + Dethiobiotin -> [2Fe-1S] desulfurated iron-sulfur cluster + Biotin + 5'-Deoxyadenosine + H+ + L-Methionine | cytosol | - | WP_013147279.1 | -
BTS3r: Biotin synthase | Dethiobiotin + 2 Sulfur <-> Biotin + Hydrogen sulfide | cytosol | 2.8.1.6 | - | -
5DOAN: 5'-deoxyadenosine nuclosidase | 5'-Deoxyadenosine + H2O -> 5'-deoxyribose + Adenine | cytosol | - | - | -
FCLT: Ferrochelatase | Fe2+ + Protoporphyrin -> 2 H+ + Protoheme | cytosol | 4.99.1.1 | WP_013148693.1 | -
SHCHF: Sirohydrochlorin ferrochelatase | Fe2+ + Sirohydrochlorin -> 3 H+ + Siroheme | cytosol | 4.99.1.4 | WP_013148810.1 | -
I2FE2ST: ISC [2Fe-2S] Transfer | 4 H+ + IscU with bound [2Fe-2S] cluster -> [2Fe-2S] iron-sulfur cluster + IscU scaffold protein | cytosol | - | WP_013148656.1 and WP_013148657.1 | -
MOADSUx: MoaD sulfuration (nadh, assumed) | IscS with bound sulfur + MoaD Protein with bound AMP + Nicotinamide adenine dinucleotide - reduced -> AMP + IscS sulfur acceptor protein + MoaD Protein with thiocarboxylate + Nicotinamide adenine dinucleotide | cytosol | - | WP_013147925.1 and WP_013148655.1 | -
MPTS: Molybdopterin synthase | Cyclic pyranopterin monophosphate + Cu2+ + 2 MoaD Protein with thiocarboxylate -> 5 H+ + 2 MoaD Protein with carboxylate + Molybdopterin | cytosol | - | WP_013147925.1 and WP_013147926.1 | -
MPTSS: Molybdopterin synthase sulfurylase | ATP + H+ + MoaD Protein with carboxylate -> MoaD Protein with bound AMP + Diphosphate | cytosol | - | WP_013146857.1 or WP_013148623.1 | -
MPTAT: Molybdopterin adenylyltransferase | ATP + H+ + Molybdopterin -> Adenylated molybdopterin + Diphosphate | cytosol | 2.7.7.75 | WP_013148849.1 | -
BMOCOS: Bis-molybdenum cofactor synthase | Molybdenum cofactor + Adenylated molybdopterin -> AMP + Bis-molybdenum cofactor + Cu2+ | cytosol | - | WP_013149122.1 | -
BMOGDS1: Bis-molybdopterin guanine dinucleotide synthase (single GDP) | Bis-molybdenum cofactor + GTP + H+ -> Bis-molybdopterin mono-guanine dinucleotide + Diphosphate | cytosol | - | WP_013149121.1 | -
BMOGDS2: Bis-molybdopterin guanine dinucleotide synthase | Bis-molybdopterin mono-guanine dinucleotide + GTP + H+ -> Bis-molybdopterin guanine dinucleotide + Diphosphate | cytosol | - | WP_013149121.1 | -
MOCOS: Molybdenum cofactor synthase | 2 H+ + Molybdate + Adenylated molybdopterin -> AMP + Cu2+ + H2O + Molybdenum cofactor | cytosol | - | WP_013149122.1 | -
GLUCYS: Gamma-glutamylcysteine synthetase | ATP + L-Cysteine + L-Glutamate -> ADP + Gamma-L-Glutamyl-L-cysteine + H+ + Phosphate | cytosol | 6.3.2.2 | - | -
GTHS: Glutathione synthetase | ATP + Gamma-L-Glutamyl-L-cysteine + Glycine -> ADP + Reduced glutathione + H+ + Phosphate | cytosol | 6.3.2.3 | WP_013149277.1 | -
GTHOr: Glutathione oxidoreductase | Oxidized glutathione + H+ + Nicotinamide adenine dinucleotide phosphate - reduced <-> 2 Reduced glutathione + Nicotinamide adenine dinucleotide phosphate | cytosol | 1.8.1.7 | - | -
GLUTRS: Glutamyl-tRNA synthetase | ATP + L-Glutamate + TRNA (Glu) -> AMP + L-Glutamyl-tRNA(Glu) + Diphosphate | cytosol | 6.1.1.24 | WP_013147642.1 | -
GLUTRR: Glutamyl-tRNA reductase | L-Glutamyl-tRNA(Glu) + H+ + Nicotinamide adenine dinucleotide phosphate - reduced -> L-Glutamate 1-semialdehyde + Nicotinamide adenine dinucleotide phosphate + TRNA (Glu) | cytosol | 1.2.1.70 | WP_013149247.1 | -
G1SAT: Glutamate-1-semialdehyde aminotransferase | L-Glutamate 1-semialdehyde <-> 5-Amino-4-oxopentanoate | cytosol | 5.4.3.8 | WP_013147747.1 or WP_013149424.1 | -
PPBNGS: Porphobilinogen synthase | 2 5-Amino-4-oxopentanoate -> H+ + 2 H2O + Porphobilinogen | cytosol | 4.2.1.24 | WP_013149239.1 | -
HMBS: Hydroxymethylbilane synthase | H2O + 4 Porphobilinogen -> Hydroxymethylbilane + 4 Ammonium | cytosol | 4.3.1.8 | WP_013146778.1 | -
UPP3S: Uroporphyrinogen-III synthase | Hydroxymethylbilane -> H2O + Uroporphyrinogen III | cytosol | 4.2.1.75 | WP_013146777.1 or WP_013147923.1 | -
UPP3MT: Uroporphyrinogen methyltransferase | 2 S-Adenosyl-L-methionine + Uroporphyrinogen III -> 2 S-Adenosyl-L-homocysteine + Dihydrosirohydrochlorin + H+ | cytosol | 2.1.1.107 | WP_013146776.1 or WP_013148810.1 | -
SHCHD2: Sirohydrochlorin dehydrogenase (NAD) | Dihydrosirohydrochlorin + Nicotinamide adenine dinucleotide -> H+ + Nicotinamide adenine dinucleotide - reduced + Sirohydrochlorin | cytosol | 1.3.1.76 | WP_013148810.1 | -
UPPDC1: Uroporphyrinogen decarboxylase (uroporphyrinogen III) | 4 H+ + Uroporphyrinogen III -> 4 CO2 + Coproporphyrinogen III | cytosol | 4.1.1.37 | WP_013149421.1 | -
CPPPGO: Coproporphyrinogen oxidase (O2 required) | Coproporphyrinogen III + 2 H+ + O2 -> 2 CO2 + 2 H2O + Protoporphyrinogen IX | cytosol | 1.3.3.3 | WP_013147090.1 | -
PPPGO: Protoporphyrinogen oxidase (aerobic) | 1.5 O2 + Protoporphyrinogen IX -> 3 H2O + Protoporphyrin | cytosol | 1.3.3.4 | WP_013147197.1 or WP_013147523.1 | -
CPPPGO2: Oxygen Independent coproporphyrinogen-III oxidase | 2 S-Adenosyl-L-methionine + Coproporphyrinogen III -> 2 CO2 + 2 5'-Deoxyadenosine + 2 L-Methionine + Protoporphyrinogen IX | cytosol | 1.3.99.22 | WP_041359316.1 or WP_041360051.1 | -
OHPBAT: O-Phospho-4-hydroxy-L-threonine:2-oxoglutarate aminotransferase | L-Glutamate + 2-Oxo-3-hydroxy-4-phosphobutanoate <-> 2-Oxoglutarate + O-Phospho-4-hydroxy-L-threonine | cytosol | 2.6.1.52 | WP_013147887.1 | -
AMPMS: 4-amino-2-methyl-5-phosphomethylpyrimidine synthetase | 5-amino-1-(5-phospho-D-ribosyl)imidazole + H2O -> 4-Amino-2-methyl-5-phosphomethylpyrimidine + 2 Formate + 4 H+ | cytosol | - | WP_013149398.1 | -
PMPK: Phosphomethylpyrimidine kinase | 4-Amino-2-methyl-5-phosphomethylpyrimidine + ATP -> 2-Methyl-4-amino-5-hydroxymethylpyrimidine diphosphate + ADP | cytosol | 2.7.4.7 | WP_013149425.1 or WP_013149426.1 | -
2MAHMP: 2-Methyl-4-amino-5-hydroxymethylpyrimidine diphosphatase | 2-Methyl-4-amino-5-hydroxymethylpyrimidine diphosphate + H2O -> 4-Amino-2-methyl-5-phosphomethylpyrimidine + H+ + Phosphate | cytosol | - | WP_013147339.1 | -
AMPMS2: 4-amino-2-methyl-5-phosphomethylpyrimidine synthetase | 5-amino-1-(5-phospho-D-ribosyl)imidazole + H2O + Nicotinamide adenine dinucleotide -> 4-Amino-2-methyl-5-phosphomethylpyrimidine + 2 Formate + 3 H+ + Nicotinamide adenine dinucleotide - reduced | cytosol | - | WP_013149398.1 | -
ASP1DC: Aspartate 1-decarboxylase | L-Aspartate + H+ -> Beta-Alanine + CO2 | cytosol | 4.1.1.15 | WP_013148836.1 | -
PANTS: Pantothenate synthase | Beta-Alanine + ATP + (R)-Pantoate -> AMP + H+ + (R)-Pantothenate + Diphosphate | cytosol | 6.3.2.1 | WP_013148835.1 | -
PNTK: Pantothenate kinase | ATP + (R)-Pantothenate -> D-4'-Phosphopantothenate + ADP + H+ | cytosol | 2.7.1.33 | WP_013148565.1 | -
PPNCL2: Phosphopantothenate-cysteine ligase | D-4'-Phosphopantothenate + CTP + L-Cysteine -> N-((R)-4-Phosphopantothenoyl)-L-cysteine + CMP + H+ + Diphosphate | cytosol | 6.3.2.5 | WP_013147073.1 | -
PPCDC: Phosphopantothenoylcysteine decarboxylase | N-((R)-4-Phosphopantothenoyl)-L-cysteine + H+ -> CO2 + Pantetheine 4'-phosphate | cytosol | 4.1.1.36 | WP_013147073.1 | -
PTPATi: Pantetheine-phosphate adenylyltransferase | ATP + H+ + Pantetheine 4'-phosphate -> Dephospho-CoA + Diphosphate | cytosol | 2.7.7.3 | WP_013148723.1 | -
DPCOAK: Dephospho-CoA kinase | ATP + Dephospho-CoA -> ADP + Coenzyme A + H+ | cytosol | 2.7.1.24 | WP_013147226.1 | -
ASPO3: L-aspartate oxidase | L-Aspartate + Ubiquinone-8 -> H+ + Iminoaspartate + Ubiquinol-8 | cytosol | - | WP_013148641.1 | -
QULNS: Quinolinate synthase | Dihydroxyacetone phosphate + Iminoaspartate -> 2 H2O + Phosphate + Quinolinate | cytosol | 2.5.1.72 | WP_013149291.1 | -
NNDPR: Nicotinate-nucleotide diphosphorylase (carboxylating) | 2 H+ + 5-Phospho-alpha-D-ribose 1-diphosphate + Quinolinate -> CO2 + Nicotinate D-ribonucleotide + Diphosphate | cytosol | 2.4.2.19 | WP_013147333.1 | -
ASPO4: L-aspartate oxidase | L-Aspartate + Menaquinone 8 -> H+ + Iminoaspartate + Menaquinol 8 | cytosol | - | WP_013148641.1 | -
ASPO5: L-aspartate oxidase | L-Aspartate + Fumarate -> H+ + Iminoaspartate + Succinate | cytosol | 1.5.99 | WP_013148641.1 | -
ASPO6: L-aspartate oxidase | L-Aspartate + O2 -> H+ + Hydrogen peroxide + Iminoaspartate | cytosol | 1.4.3.16 | WP_013148641.1 | -
BTS2: Biotin synthase (ala-L producing) | L-Cysteine + Dethiobiotin -> L-Alanine + Biotin + 2 H+ | cytosol | - | WP_013147279.1 | -
BTS4: Biotin synthase | S-Adenosyl-L-methionine + Dethiobiotin + Sulfur -> Biotin + 5'-Deoxyadenosine + H+ + L-Methionine | cytosol | 2.8.1.6 | WP_013147279.1 | -
CHRPL: Chorismate pyruvate lyase | Chorismate -> 4-Hydroxybenzoate + Pyruvate | cytosol | 4.1.3.40 | WP_013146794.1 | -
CPMPS: Cyclic pyranopterin monophosphate synthase | GTP + H2O -> Cyclic pyranopterin monophosphate + Diphosphate | cytosol | 4.1.99.18 | (WP_013146943.1 and WP_013147894.1) or (WP_013146943.1 and WP_049769979.1) | -
DB4PS: 3,4-Dihydroxy-2-butanone-4-phosphate synthase | D-Ribulose 5-phosphate -> 3,4-dihydroxy-2-butanone 4-phosphate + Formate + H+ | cytosol | 4.1.99.12 | WP_013147355.1 or WP_013149374.1 or WP_013149380.1 or WP_081439413.1 | -
RBFSa: Riboflavin synthase | 4-(1-D-Ribitylamino)-5-aminouracil + 3,4-dihydroxy-2-butanone 4-phosphate -> 6,7-Dimethyl-8-(1-D-ribityl)lumazine + 2 H2O + Phosphate | cytosol | 2.5.1.78 | WP_013147207.1 | -
RBFSb: Riboflavin synthase | 2 6,7-Dimethyl-8-(1-D-ribityl)lumazine -> 4-(1-D-Ribitylamino)-5-aminouracil + Riboflavin | cytosol | 2.5.1.9 | WP_013147207.1 or WP_013147356.1 | -
FLVR: Flavin reductase | H+ + Nicotinamide adenine dinucleotide phosphate - reduced + Riboflavin -> Nicotinamide adenine dinucleotide phosphate + Reduced riboflavin | cytosol | 1.5.1.41 | WP_013147493.1 | -
FLVRx: Flavin reductase (NAD) | H+ + Nicotinamide adenine dinucleotide - reduced + Riboflavin -> Nicotinamide adenine dinucleotide + Reduced riboflavin | cytosol | 1.5.1.41 | WP_013147493.1 | -
RBFK: Riboflavin kinase | ATP + Riboflavin -> ADP + FMN + H+ | cytosol | 2.7.1.26 | WP_013146923.1 or WP_013147238.1 | -
FMNAT: FMN adenylyltransferase | ATP + FMN + H+ -> Flavin adenine dinucleotide oxidized + Diphosphate | cytosol | 2.7.7.2 | WP_013147238.1 | -
FMNRx: FMN reductase | FMN + H+ + Nicotinamide adenine dinucleotide - reduced -> Reduced FMN + Nicotinamide adenine dinucleotide | cytosol | 1.5.1.42 | WP_013148573.1 or WP_013149372.1 | -
FMNRx2: FMN reductase | FMN + H+ + Nicotinamide adenine dinucleotide phosphate - reduced -> Reduced FMN + Nicotinamide adenine dinucleotide phosphate | cytosol | 1.5.1.39 | WP_013149372.1 | -
DHBSH_1: 2 3 dihydroxybenzoylserine hydrolase | 2,3-dihydroxybenzoylserine + H2O -> 2,3-Dihydroxybenzoate + H+ + L-Serine | cytosol | - | - | -
DHBS: 2,3-dihydroxybenzoate adenylate synthase | 2,3-Dihydroxybenzoate + ATP + H+ -> (2,3-Dihydroxybenzoyl)adenylate + Diphosphate | cytosol | 2.7.7.58 | WP_013148986.1 | -
ENTCS: Enterochelin synthase | 3 (2,3-Dihydroxybenzoyl)adenylate + 3 L-seryl-AMP -> 6 AMP + Enterochelin + 9 H+ | cytosol | - | - | -
SERASr: (L-seryl)adenylate synthase | ATP + H+ + L-Serine <-> Diphosphate + L-seryl-AMP | cytosol | - | WP_013148145.1 | -
DHNCOAS: 1,4-dihydroxy-2-napthoyl-CoA synthase | H+ + O-Succinylbenzoyl-CoA -> 1,4-dihydroxy-2-napthoyl-CoA + H2O | cytosol | - | - | -
DHNCOAT: 1,4-dihydroxy-2-napthoyl-CoA thioesterase | 1,4-dihydroxy-2-napthoyl-CoA + H2O -> Coenzyme A + 1,4-Dihydroxy-2-naphthoate + H+ | cytosol | - | WP_013149179.1 | -
E4PD: Erythrose 4-phosphate dehydrogenase | D-Erythrose 4-phosphate + H2O + Nicotinamide adenine dinucleotide <-> 4-Phospho-D-erythronate + 2 H+ + Nicotinamide adenine dinucleotide - reduced | cytosol | 1.2.1.72 | WP_013149069.1 | -
PERD: Erythronate 4-phosphate (4per) dehydrogenase | 4-Phospho-D-erythronate + Nicotinamide adenine dinucleotide <-> H+ + Nicotinamide adenine dinucleotide - reduced + 2-Oxo-3-hydroxy-4-phosphobutanoate | cytosol | 1.1.1.290 | - | -
GDPDPK: GDP diphosphokinase | ATP + GDP -> AMP + H+ + Guanosine 3',5'-bis(diphosphate) | cytosol | 2.7.6.5 | WP_013146792.1 or WP_013148070.1 | -
PPGPPDP: Guanosine-3',5'-bis(diphosphate) 3'-diphosphatase | H2O + Guanosine 3',5'-bis(diphosphate) -> GDP + Diphosphate | cytosol | 3.1.7.2 | WP_013146792.1 | -
GTPCI: GTP cyclohydrolase I | GTP + H2O -> 2-Amino-4-hydroxy-6-(erythro-1,2,3-trihydroxypropyl)dihydropteridine triphosphate + Formate + H+ | cytosol | 3.5.4.16 | WP_013147315.1 or WP_013148079.1 | -
DNTPPA: Dihydroneopterin triphosphate pyrophosphatase | 2-Amino-4-hydroxy-6-(erythro-1,2,3-trihydroxypropyl)dihydropteridine triphosphate + H2O -> Dihydroneopterin monophosphate + H+ + Diphosphate | cytosol | 3.6.1.67 | WP_013147222.1 or WP_013147259.1 or WP_013147327.1 or WP_013147844.1 or WP_013149290.1 | -
DNMPPA: Dihydroneopterin monophosphate dephosphorylase | Dihydroneopterin monophosphate + H2O -> Dihydroneopterin + Phosphate | cytosol | 3.6.1.- | WP_013147259.1 or WP_013147327.1 or WP_013147466.1 or WP_013147844.1 | -
DHNPA2r: Dihydroneopterin aldolase reversible | Dihydroneopterin <-> 6-hydroxymethyl dihydropterin + Glycolaldehyde | cytosol | 4.1.2.25 | WP_013149163.1 | -
HPPK2: 6-hydroxymethyl-dihydropterin pyrophosphokinase | 6-hydroxymethyl dihydropterin + ATP -> 6-hydroxymethyl-dihydropterin pyrophosphate + AMP + H+ | cytosol | 2.7.6.3 | WP_013148832.1 | -
GTPCII2: GTP cyclohydrolase II (25drapp) | GTP + 3 H2O -> 2,5-Diamino-6-(ribosylamino)-4-(3H)-pyrimidinone 5'-phosphate + Formate + 2 H+ + Diphosphate | cytosol | 3.5.4.25 | WP_013149380.1 or WP_081439413.1 | -
DHPPDA2: Diaminohydroxyphosphoribosylaminopryrimidine deaminase (25drapp) | 2,5-Diamino-6-(ribosylamino)-4-(3H)-pyrimidinone 5'-phosphate + H+ + H2O -> 5-Amino-6-(5'-phosphoribosylamino)uracil + Ammonium | cytosol | 3.5.4.26 | WP_049769957.1 | -
APRAUR: 5-amino-6-(5-phosphoribosylamino)uracil reductase | 5-Amino-6-(5'-phosphoribosylamino)uracil + H+ + Nicotinamide adenine dinucleotide phosphate - reduced -> 5-Amino-6-(5'-phosphoribitylamino)uracil + Nicotinamide adenine dinucleotide phosphate | cytosol | 1.1.1.193 | WP_049769957.1 | -
PMDPHT: Pyrimidine phosphatase | 5-Amino-6-(5'-phosphoribitylamino)uracil + H2O -> 4-(1-D-Ribitylamino)-5-aminouracil + Phosphate | cytosol | 3.1.3.- | - | -
GTPDPK: GTP diphosphokinase | ATP + GTP -> AMP + Guanosine 3'-diphosphate 5'-triphosphate + H+ | cytosol | 2.7.6.5 | WP_013148070.1 | -
GDPTPDP: Guanosine 3'-diphosphate 5'-triphosphate 3'-diphosphatase | Guanosine 3'-diphosphate 5'-triphosphate + H2O -> GTP + Diphosphate | cytosol | 3.1.7.2 | WP_013146792.1 | -
GTPDPDP: Guanosine-5'-triphosphate,3'-diphosphate diphosphatase | Guanosine 3'-diphosphate 5'-triphosphate + H2O -> H+ + Phosphate + Guanosine 3',5'-bis(diphosphate) | cytosol | 3.6.1.40 | WP_013148618.1 | -
HMPK1: Hydroxymethylpyrimidine kinase (ATP) | 4-Amino-5-hydroxymethyl-2-methylpyrimidine + ATP -> 4-Amino-2-methyl-5-phosphomethylpyrimidine + ADP + H+ | cytosol | 2.7.1.49 | WP_013149425.1 or WP_013149426.1 | -
LIPOCT: Lipoyl(octanoyl) transferase | H+ + Octanoyl-ACP (n-C8:0ACP) -> Acyl carrier protein + Octanoate (protein bound) | cytosol | - | WP_013149274.1 | -
MOHMT: 3-methyl-2-oxobutanoate hydroxymethyltransferase | 3-Methyl-2-oxobutanoate + H2O + 5,10-Methylenetetrahydrofolate -> 2-Dehydropantoate + 5,6,7,8-Tetrahydrofolate | cytosol | 2.1.2.11 | WP_013148834.1 | -
DPR: 2-dehydropantoate 2-reductase | 2-Dehydropantoate + H+ + Nicotinamide adenine dinucleotide phosphate - reduced -> Nicotinamide adenine dinucleotide phosphate + (R)-Pantoate | cytosol | 1.1.1.169 | - | -
NADDP: NAD diphosphatase | H2O + Nicotinamide adenine dinucleotide -> AMP + 2 H+ + NMN | cytosol | 3.6.1.9 | WP_049770014.1 | -
NMNAT: Nicotinamide-nucleotide adenylyltransferase | ATP + H+ + NMN -> Nicotinamide adenine dinucleotide + Diphosphate | cytosol | 2.7.7.18 | - | -
NADK: NAD kinase | ATP + Nicotinamide adenine dinucleotide -> ADP + H+ + Nicotinamide adenine dinucleotide phosphate | cytosol | 2.7.1.23 | WP_013148691.1 | -
NADS1: NAD synthase (nh3) | ATP + Deamino-NAD+ + Ammonium -> AMP + H+ + Nicotinamide adenine dinucleotide + Diphosphate | cytosol | 6.3.1.5 | WP_013147501.1 | -
RNMK: Ribosylnicotinamide kinase | ATP + N Ribosylnicotinamide C11H15N2O5 -> ADP + H+ + NMN | cytosol | 2.7.1.22 | - | -
TYRL: Tyrosine lyase | S-Adenosyl-L-methionine + Nicotinamide adenine dinucleotide phosphate - reduced + L-Tyrosine -> P-Cresol + 5'-Deoxyadenosine + Dehydroglycine + H+ + L-Methionine + Nicotinamide adenine dinucleotide phosphate | cytosol | 4.1.99.19 | WP_013149314.1 | -

Genes: WP_013147339.1, WP_013148037.1, WP_013148038.1, WP_013148234.1, WP_013149243.1, WP_013147776.1, WP_013148776.1, WP_013149398.1, WP_049769957.1, WP_013148836.1, WP_013148641.1, WP_013149122.1, WP_013149121.1, WP_013147279.1, WP_013148787.1, WP_013146794.1, WP_013146943.1, WP_013147894.1, WP_049769979.1, WP_013147090.1, WP_041359316.1, WP_041360051.1, WP_013147355.1, WP_013149374.1, WP_013149380.1, WP_081439413.1, WP_013148986.1, WP_013147808.1, WP_041359368.1, WP_013149179.1, WP_013149163.1, WP_013148676.1, WP_041359738.1, WP_013148306.1, WP_013149289.1, WP_013147259.1, WP_013147327.1, WP_013147466.1, WP_013147844.1, WP_013147222.1, WP_013149290.1, WP_013147226.1, WP_013148015.1, WP_013147316.1, WP_013149069.1, WP_013148693.1, WP_013147493.1, WP_013147238.1, WP_013148573.1, WP_013149372.1, WP_013147747.1, WP_013149424.1, WP_013146792.1, WP_013148070.1, WP_013149247.1, WP_013147642.1, WP_013148123.1, WP_013149277.1, WP_013147315.1, WP_013148079.1, WP_013148618.1, WP_013146795.1, WP_041360130.1, WP_013146778.1, WP_013149425.1, WP_013149426.1, WP_013148832.1, WP_013148655.1, WP_013148656.1, WP_013148657.1, WP_013148654.1, WP_013149274.1, WP_013149275.1, WP_013149352.1, WP_041359827.1, WP_013148271.1, WP_013148272.1, WP_013147925.1, WP_013148834.1, WP_013148849.1, WP_013147926.1, WP_013146857.1, WP_013148623.1, WP_049770014.1, WP_013148691.1, WP_013147501.1, WP_013147333.1, WP_013147229.1, WP_013147887.1, WP_013148778.1, WP_013148835.1, WP_013147293.1, WP_013148625.1, WP_013148565.1, WP_013149239.1, WP_013147073.1, WP_013147197.1, WP_013147523.1, WP_013148723.1, WP_013149291.1, WP_013146923.1, WP_013147207.1, WP_013147356.1, WP_013148145.1, WP_013148810.1, WP_013146941.1, WP_013148851.1, WP_013149314.1, WP_013148013.1, WP_013146776.1, WP_013146777.1, WP_013147923.1, WP_013149421.1